Inorganic Ion Transport and Metabolism in Flavobacterium fluvii DSM 19978
Subsystem of EMBL GEMs Flavobacterium fluvii DSM 19978, a genome-scale metabolic model of Flavobacterium fluvii DSM 19978. It holds 19 reactions and 9 genes.
The model file names no subsystems; reactions are grouped by the subsystem or pathway that their identifiers have in BiGG, VMH, KEGG or MetaCyc, so a group may be only a fragment of its pathway.

1. Arsenate reductase, EC 1.20.4.1
   Arsenate + 2 Reduced glutathione → Arsenite + Oxidized glutathione + H2O  (cytosol)
   Genes: WP_073368874.1

2. Cadmium (+2) transport in via permease (no H+)
   Cadmium [periplasm] → Cadmium [cytosol]

3. Chloride transport out via proton antiport (2:1) (periplasm)
   H+ [cytosol] + 2 Chloride [periplasm] → 2 Chloride [cytosol] + H+ [periplasm]
   Genes: WP_073371563.1

4. Cobalt transport in via permease (no H+)
   Co2+ [periplasm] → Co2+ [cytosol]

5. Copper transport in via permease (no H+)
   Cu2+ [periplasm] → Cu2+ [cytosol]

6. Iron (II) transport via ABC system (periplasm)
   ATP [cytosol] + H2O [cytosol] + Fe2+ [periplasm] → ADP [cytosol] + Fe2+ [cytosol] + H+ [cytosol] + Phosphate [cytosol]
   Genes: WP_073370675.1 or WP_073371347.1

7. Fe-enterobactin transport via ABC system (periplasm), EC 3.6.3.34
   ATP [cytosol] + H2O [cytosol] + Fe-enterobactin [periplasm] → ADP [cytosol] + Fe-enterobactin [cytosol] + H+ [cytosol] + Phosphate [cytosol]

8. Fe-enterobactin reduction (Fe(III)-unloading)
   2 Fe-enterobactin + Reduced FMN → 2 Enterochelin + 2 Fe2+ + FMN + 2 H+  (cytosol)

9. Enterochelin transport (secretion periplasm)
   Enterochelin [periplasm] + H+ [periplasm] → H+ [cytosol] + Enterochelin [extracellular space]

10. Potassium transport in via proton symport (periplasm)
   H+ [periplasm] + Potassium [periplasm] → H+ [cytosol] + Potassium [cytosol]
   Genes: WP_073371276.1

11. Sodium proton antiporter (H:NA is 2) (periplasm)
   Sodium [cytosol] + 2 H+ [periplasm] → 2 H+ [cytosol] + Sodium [periplasm]
   Genes: WP_073370644.1

12. Sodium transport out via proton antiport (cytoplasm to periplasm)
   Sodium [cytosol] + H+ [periplasm] → H+ [cytosol] + Sodium [periplasm]
   Genes: WP_073368120.1

13. Ammonia reversible transport (periplasm)
   Ammonium [periplasm] ⇌ Ammonium [cytosol]
   Genes: WP_073371259.1 (can also be spontaneous)

14. Nickle (Ni+2) transport out via proton antiport (periplasm)
   Nickel [cytosol] + H+ [periplasm] → H+ [cytosol] + Nickel [periplasm]

15. Nitrite transport in via proton symport, reversible (periplasm)
   H+ [periplasm] + Nitrite [periplasm] ⇌ H+ [cytosol] + Nitrite [cytosol]

16. NO transport (diffusion)
   Nitric oxide [periplasm] ⇌ Nitric oxide [cytosol]
   Genes: none (spontaneous)

17. Phosphate reversible transport via symport (periplasm)
   H+ [periplasm] + Phosphate [periplasm] ⇌ H+ [cytosol] + Phosphate [cytosol]
   Genes: WP_073368923.1

18. Sulfate transport in via proton symport (periplasm to cytoplasm)
   H+ [periplasm] + Sulfate [periplasm] → H+ [cytosol] + Sulfate [cytosol]

19. Zinc transport in via permease (no H+)
   Zinc [periplasm] → Zinc [cytosol]

Genes: WP_073368874.1, WP_073371563.1, WP_073370675.1, WP_073371347.1, WP_073371276.1, WP_073370644.1, WP_073368120.1, WP_073371259.1, WP_073368923.1